UDP-α-D-glucose biosynthesis I

Organism: Beta vulgaris subsp. vulgaris
Source: SugarbeetCyc enzyme list, placed on PMN pathways by enzyme name (computationally predicted pathway/genome database)

Reaction steps:
1. D-glucopyranose 6-phosphate <=> α-D-glucopyranose 1-phosphate (EC 5.4.2.2; PHOSPHOGLUCMUT-RXN)
   enzyme: phosphoglucomutase, encoded by BV7_157140_SKET, BV_022000_AJTC, BV3_066000_RIYK, BV6_144110_STSQ, BV6_144320_UNMS
2. α-D-glucopyranose 1-phosphate + UTP + H+ <=> UDP-α-D-glucose + diphosphate (EC 2.7.7.64, 2.7.7.9; GLUC1PURIDYLTRANS-RXN)
   no enzyme is linked to this step in the database

Genes (5): BV7_157140_SKET, BV_022000_AJTC, BV3_066000_RIYK, BV6_144110_STSQ, BV6_144320_UNMS

Identifier: PWY-7343
Synonyms: UDP-D-glucose biosynthesis
Pathway class: UDP-sugar Biosynthesis
Part of: sucrose biosynthesis I (from photosynthesis)
Evidence in the reference record: experimental

Summary (from the reference record of this pathway):
D-glucose is an extremely abundant monosaccharide that is used as an energy source in most organisms, from bacteria to humans. In humans D-glucose is the key source of energy, through aerobic respiration, but other organisms can also metabolize glucose by anaerobic respiration and fermentation. D-Glucose is also used as a precursor for the synthesis of several important substances, such as cellulose and chitin. Many organisms store glucose as an energy and carbon reserve in the form of polymers such as starch and glycogen. In addition, D-glucose is often added onto certain proteins and lipids through glycosylation, which is often critical for their functioning. The form of D-glucose used in biosynthesis is the activated sugar-nucleotide form, and usually the UDP-derived form UDP-α-D-glucose. This common activated form of glucose participates in a variety of enzymatic reactions in the cell, including the synthesis of many polysaccharaides (such as glycogen, starch, laminarin and cellulose), disaccharides (such as sucrose and α,α-trehalose) and a very large number of β-glucosides. It is also the starting molecule for the synthesis of many modified sugars that participate in the synthesis of surface polysaccharides such as the O-antigens of Gram-negative bacteria and the S-layer of Gram-positive bacteria (see superpathway of UDP-glucose-derived O-antigen building blocks biosynthesis). UDP-α-D-glucose can be converted by the enzyme EC 5.1.3.2, UDP-glucose 4-epimerase into UDP-α-D-galactose, which is a precursor for many polysaccharides on its own. It has been suggested that UDP-D-glucose can also act as an extracellular signaling molecule [PMID 12695547].
